One subsystem of phaeogem Schizocladia ischiensis, a genome-scale metabolic model of Schizocladia ischiensis: 5 reactions and 18 genes.

1. ATP:D-glucose 6-phosphotransferase
   D-glucopyranose + ATP → D-glucopyranose 6-phosphate + ADP + H+  (cytosol)
   Genes: (S_ischiensis_contig96_21101_1) or (S_ischiensis_contig55_15441_1) or (S_ischiensis_contig11_2108_1) or (S_ischiensis_contig1_636_1)

2. beta-D-Glucose 6-phosphate ketol-isomerase
   α-D-glucose 6-phosphate ⇌ β-D-fructofuranose 6-phosphate  (cytosol)
   Genes: (S_ischiensis_contig13_2923_1) or (S_ischiensis_contig10_1363_1) or (S_ischiensis_contig31_9927_1 and S_ischiensis_contig31_9928_1) or (S_ischiensis_contig31_9927_1)

3. D-fructose-6-phosphate amidotransferase
   β-D-fructofuranose 6-phosphate + L-glutamine ⇌ D-glucosamine 6-phosphate + L-glutamate  (cytosol)
   Genes: (S_ischiensis_contig11_2216_1) or (S_ischiensis_contig3_9582_1) or (S_ischiensis_contig19_5165_1) or (S_ischiensis_contig11_2216_1 and S_ischiensis_contig19_5165_1)

4. N-Acetyl-D-glucosamine 1-phosphate 1,6-phosphomutase
   N-acetyl-D-glucosamine 6-phosphate ⇌ N-acetyl-α-D-glucosamine 1-phosphate  (cytosol)
   Genes: (S_ischiensis_contig15_3658_1) or (S_ischiensis_contig31_10062_1)

5. UTP:N-acetyl-alpha-D-glucosamine-1-phosphate uridylyltransferase
   UTP + N-acetyl-α-D-glucosamine 1-phosphate + H+ → UDP-N-acetyl-α-D-glucosamine + diphosphate  (cytosol)
   Genes: (S_ischiensis_contig45_13307_1) or (S_ischiensis_contig101_1690_1) or (S_ischiensis_contig47_13601_1) or (S_ischiensis_contig24_7572_1 and S_ischiensis_contig24_7573_1) or (S_ischiensis_contig24_7572_1) or (S_ischiensis_contig24_7573_1)

Subsystem: UDP-N-acetyl-D-glucosamine biosynthesis II